Organism: Pseudoroseomonas cervicalis ATCC 49957. Proteins placed by automatic annotation (unreviewed entries).

Member: anhydro-N-acetylmuramic acid kinase (EC 2.7.1.170). Genes: anmK (HMPREF0731_3300, D5RQD8)
  1,6-anhydro-N-acetyl-beta-muramate + ATP + H2O = N-acetyl-D-muramate 6-phosphate + ADP + H(+) [RHEA:24952]

Pathway: peptidoglycan recycling (cell wall biogenesis) in Pseudoroseomonas cervicalis ATCC 49957.
